Protein lipoylation via endogenous pathway in Avibacterium volantium

Class: Protein modification. Proteins placed by automatic annotation (unreviewed entries).

Sub-pathway: protein N(6)-(lipoyl)lysine from octanoyl-[acyl-carrier-protein]
Step 1 of 2: lipoyl(octanoyl) transferase (EC 2.3.1.181). Genes: lipB (NCTC3438_00853, A0A3S4HIT1)
  octanoyl-[ACP] + L-lysyl-[protein] = N(6)-octanoyl-L-lysyl-[protein] + holo-[ACP] + H(+) [RHEA:17665]
Step 2 of 2: lipoyl synthase (EC 2.8.1.8). Genes: lipA (NCTC3438_00852, A0A447SPP4)
  [[Fe-S] cluster scaffold protein carrying a second [4Fe-4S](2+) cluster] + N(6)-octanoyl-L-lysyl-[protein] + 2 oxidized [2Fe-2S]-[ferredoxin] + 2 S-adenosyl-L-methionine + 4 H(+) = [[Fe-S] cluster scaffold protein] + N(6)-[(R)-dihydrolipoyl]-L-lysyl-[protein] + 4 Fe(3+) + 2 hydrogen sulfide + 2 5'-deoxyadenosine + 2 L-methionine + 2 reduced [2Fe-2S]-[ferredoxin] [RHEA:16585]
